# KEGG_PYRUVATE_DEHYDROGENASE_E2_COMPONENT_(DIHYDROLIPOAMIDE_ACETYLTRANSFERASE)

Organism: Populus trichocarpa
Source: PlantGSEA

pyruvate dehydrogenase E2 component (dihydrolipoamide acetyltransferase)

Genes (3):
Potri.003G043900, Potri.008G027400, Potri.013G114300
